# Naphthalene degradation - Pseudomonas mediterranea
KEGG pathway pmed00626
Organism: Pseudomonas mediterranea (Prokaryotes > Bacteria > other Gammaproteobacteria > Pseudomonas)
Derived from the reference map by orthology, which does not show that the pathway is active here.
Class: Metabolism > Xenobiotics biodegradation and metabolism

Reactions:
1-Hydroxymethylnaphthalene => 1-Naphthaldehyde. 1-Hydroxymethylnaphthalene + NAD+ <=> 1-Naphthaldehyde + NADH + H+ (R06917, EC 1.1.1.1). Catalysed by S-(hydroxymethyl)glutathione dehydrogenase / alcohol dehydrogenase: E3Z27_05690; alcohol dehydrogenase, propanol-preferring: E3Z27_11650; alcohol dehydrogenase: yiaY (E3Z27_06840).
(2-Naphthyl)methanol => 2-Naphthaldehyde. (2-Naphthyl)methanol + NAD+ <=> 2-Naphthaldehyde + NADH + H+ (R06927, EC 1.1.1.1). Catalysed by S-(hydroxymethyl)glutathione dehydrogenase / alcohol dehydrogenase: E3Z27_05690; alcohol dehydrogenase, propanol-preferring: E3Z27_11650; alcohol dehydrogenase: yiaY.
